Peptidoglycan biosynthesis - Streptomyces cyaneochromogenes
KEGG pathway scya00550
Organism: Streptomyces cyaneochromogenes (Prokaryotes > Bacteria > Actinomycetota > Streptomyces)
The steps and any description are KEGG's general ones. This genome's genes are matched to them by orthology.
Class: Metabolism > Glycan biosynthesis and metabolism

Peptidoglycan is a macromolecule made of long aminosugar strands cross-linked by short peptides. It forms the cell wall in bacteria surrounding the cytoplasmic membrane. The glycan strands are typically comprised of repeating N-acetylglucosamine (GlcNAc) and N-acetylmuramic acid (MurNAc) disaccharides. Each MurNAc is linked to a peptide of three to five amino acid residues. Disaccharide subunits are first assembled on the cytoplasmic side of the bacterial membrane on a polyisoprenoid anchor (lipid I and II). Polymerization of disaccharide subunits by transglycosylases and cross-linking of glycan strands by transpeptidases occur on the other side of the membrane. Bacterial cell wall biosynthesis inhibitors form a major class of antibiotics.

[Reactions]
  UDP-N-acetyl-alpha-D-glucosamine => UDP-N-acetyl-3-(1-carboxyvinyl)-D-glucosamine. Phosphoenolpyruvate + UDP-N-acetyl-alpha-D-glucosamine <=> UDP-N-acetyl-3-(1-carboxyvinyl)-D-glucosamine + Orthophosphate (R00660, EC 2.5.1.7). Catalysed by UDP-N-acetylglucosamine 1-carboxyvinyltransferase: murA (EJ357_17705), EJ357_35490.
  UDP-N-acetyl-3-(1-carboxyvinyl)-D-glucosamine => UDP-N-acetylmuramate. UDP-N-acetylmuramate + NAD+ <=> UDP-N-acetyl-3-(1-carboxyvinyl)-D-glucosamine + NADH + H+ (R03191, EC 1.3.1.98). Catalysed by UDP-N-acetylmuramate dehydrogenase: EJ357_27505.
  UDP-N-acetylmuramate => UDP-N-acetylmuramoyl-L-alanine. ATP + UDP-N-acetylmuramate + L-Alanine <=> ADP + Orthophosphate + UDP-N-acetylmuramoyl-L-alanine (R03193, EC 6.3.2.8). Catalysed by UDP-N-acetylmuramate--alanine ligase: EJ357_35825.
  UDP-N-acetylmuramoyl-L-alanine => UDP-N-acetylmuramoyl-L-alanyl-D-glutamate. ATP + UDP-N-acetylmuramoyl-L-alanine + D-Glutamate <=> ADP + Orthophosphate + UDP-N-acetylmuramoyl-L-alanyl-D-glutamate (R02783, EC 6.3.2.9). Catalysed by UDP-N-acetylmuramoylalanine--D-glutamate ligase: EJ357_12240.
  UDP-N-acetylmuramoyl-L-alanyl-gamma-D-glutamyl-L-lysine + D-Alanyl-D-alanine => UDPMurNAc(oyl-L-Ala-D-gamma-Glu-L-Lys-D-Ala-D-Ala). ATP + UDP-N-acetylmuramoyl-L-alanyl-gamma-D-glutamyl-L-lysine + D-Alanyl-D-alanine <=> ADP + Orthophosphate + UDPMurNAc(oyl-L-Ala-D-gamma-Glu-L-Lys-D-Ala-D-Ala) (R04573, EC 6.3.2.10). Catalysed by UDP-N-acetylmuramoyl-tripeptide--D-alanyl-D-alanine ligase: murF (EJ357_12250).
  UDPMurNAc(oyl-L-Ala-D-gamma-Glu-L-Lys-D-Ala-D-Ala) + di-trans,poly-cis-Undecaprenyl phosphate => MurAc(oyl-L-Ala-D-gamma-Glu-L-Lys-D-Ala-D-Ala)-diphospho-undecaprenol. UDPMurNAc(oyl-L-Ala-D-gamma-Glu-L-Lys-D-Ala-D-Ala) + di-trans,poly-cis-Undecaprenyl phosphate <=> UMP + MurAc(oyl-L-Ala-D-gamma-Glu-L-Lys-D-Ala-D-Ala)-diphospho-undecaprenol (R05629, EC 2.7.8.13). Catalysed by phospho-N-acetylmuramoyl-pentapeptide-transferase: EJ357_12245.
  MurAc(oyl-L-Ala-D-gamma-Glu-L-Lys-D-Ala-D-Ala)-diphospho-undecaprenol => Undecaprenyl-diphospho-N-acetylmuramoyl-(N-acetylglucosamine)-L-alanyl-gamma-D-glutamyl-L-lysyl-D-alanyl-D-alanine. MurAc(oyl-L-Ala-D-gamma-Glu-L-Lys-D-Ala-D-Ala)-diphospho-undecaprenol + UDP-N-acetyl-alpha-D-glucosamine <=> Undecaprenyl-diphospho-N-acetylmuramoyl-(N-acetylglucosamine)-L-alanyl-gamma-D-glutamyl-L-lysyl-D-alanyl-D-alanine + UDP (R05662, EC 2.4.1.227). Catalysed by UDP-N-acetylglucosamine--N-acetylmuramyl-(pentapeptide) pyrophosphoryl-undecaprenol N-acetylglucosamine transferase: murG (EJ357_12230), EJ357_46955.
  Undecaprenyl-diphospho-N-acetylmuramoyl-(N-acetylglucosamine)-L-alanyl-gamma-D-glutamyl-L-lysyl-D-alanyl-D-alanine => Undecaprenyl-diphospho-N-acetylmuramoyl-(N-acetylglucosamine)-L-alanyl-D-isoglutaminyl-L-lysyl-D-alanyl-D-alanine. ATP + Undecaprenyl-diphospho-N-acetylmuramoyl-(N-acetylglucosamine)-L-alanyl-gamma-D-glutamyl-L-lysyl-D-alanyl-D-alanine + Ammonia <=> ADP + Orthophosphate + Undecaprenyl-diphospho-N-acetylmuramoyl-(N-acetylglucosamine)-L-alanyl-D-isoglutaminyl-L-lysyl-D-alanyl-D-alanine (R05030, EC 6.3.5.13). Catalysed by lipid II isoglutaminyl synthase (glutamine-hydrolysing): EJ357_06575; lipid II isoglutaminyl synthase (glutamine-hydrolysing): EJ357_06570.
  UDP-N-acetylmuramoyl-L-alanyl-D-glutamate => UDP-N-acetylmuramoyl-L-alanyl-gamma-D-glutamyl-meso-2,6-diaminopimelate. ATP + UDP-N-acetylmuramoyl-L-alanyl-D-glutamate + meso-2,6-Diaminoheptanedioate <=> ADP + Orthophosphate + UDP-N-acetylmuramoyl-L-alanyl-gamma-D-glutamyl-meso-2,6-diaminopimelate (R02788, EC 6.3.2.13). Catalysed by UDP-N-acetylmuramoyl-L-alanyl-D-glutamate--2,6-diaminopimelate ligase: EJ357_12255.
  UDP-N-acetylmuramoyl-L-alanyl-gamma-D-glutamyl-meso-2,6-diaminopimelate + D-Alanyl-D-alanine => UDP-N-acetylmuramoyl-L-alanyl-D-glutamyl-6-carboxy-L-lysyl-D-alanyl-D-alanine. ATP + UDP-N-acetylmuramoyl-L-alanyl-gamma-D-glutamyl-meso-2,6-diaminopimelate + D-Alanyl-D-alanine <=> ADP + Orthophosphate + UDP-N-acetylmuramoyl-L-alanyl-D-glutamyl-6-carboxy-L-lysyl-D-alanyl-D-alanine (R04617, EC 6.3.2.10). Catalysed by UDP-N-acetylmuramoyl-tripeptide--D-alanyl-D-alanine ligase: murF.
  UDP-N-acetylmuramoyl-L-alanyl-D-glutamyl-6-carboxy-L-lysyl-D-alanyl-D-alanine + di-trans,poly-cis-Undecaprenyl phosphate => Undecaprenyl-diphospho-N-acetylmuramoyl-L-alanyl-D-glutamyl-meso-2,6-diaminopimeloyl-D-alanyl-D-alanine. UDP-N-acetylmuramoyl-L-alanyl-D-glutamyl-6-carboxy-L-lysyl-D-alanyl-D-alanine + di-trans,poly-cis-Undecaprenyl phosphate <=> UMP + Undecaprenyl-diphospho-N-acetylmuramoyl-L-alanyl-D-glutamyl-meso-2,6-diaminopimeloyl-D-alanyl-D-alanine (R05630, EC 2.7.8.13). Catalysed by phospho-N-acetylmuramoyl-pentapeptide-transferase: EJ357_12245.
  Undecaprenyl-diphospho-N-acetylmuramoyl-L-alanyl-D-glutamyl-meso-2,6-diaminopimeloyl-D-alanyl-D-alanine => Undecaprenyl-diphospho-N-acetylmuramoyl-(N-acetylglucosamine)-L-alanyl-D-glutamyl-meso-2,6-diaminopimeloyl-D-alanyl-D-alanine. Undecaprenyl-diphospho-N-acetylmuramoyl-L-alanyl-D-glutamyl-meso-2,6-diaminopimeloyl-D-alanyl-D-alanine + UDP-N-acetyl-alpha-D-glucosamine <=> Undecaprenyl-diphospho-N-acetylmuramoyl-(N-acetylglucosamine)-L-alanyl-D-glutamyl-meso-2,6-diaminopimeloyl-D-alanyl-D-alanine + UDP (R05032, EC 2.4.1.227). Catalysed by UDP-N-acetylglucosamine--N-acetylmuramyl-(pentapeptide) pyrophosphoryl-undecaprenol N-acetylglucosamine transferase: murG, EJ357_46955.
  UDP-N-acetyl-3-(1-carboxyvinyl)-D-glucosamine => UDP-N-acetylmuramate. UDP-N-acetylmuramate + NADP+ <=> UDP-N-acetyl-3-(1-carboxyvinyl)-D-glucosamine + NADPH + H+ (R03192, EC 1.3.1.98). Catalysed by UDP-N-acetylmuramate dehydrogenase: EJ357_27505.
  D-Alanine <=> D-Alanyl-D-alanine. ATP + 2 D-Alanine <=> ADP + Orthophosphate + D-Alanyl-D-alanine (R01150, EC 6.3.2.4). Catalysed by D-alanine-D-alanine ligase: EJ357_32835.
  trans,trans-Farnesyl diphosphate => di-trans,poly-cis-Undecaprenyl diphosphate. trans,trans-Farnesyl diphosphate + 8 Isopentenyl diphosphate <=> di-trans,poly-cis-Undecaprenyl diphosphate + 8 Diphosphate (R06447, EC 2.5.1.31). Catalysed by undecaprenyl diphosphate synthase: EJ357_14970.
  di-trans,poly-cis-Undecaprenyl diphosphate => di-trans,poly-cis-Undecaprenyl phosphate. di-trans,poly-cis-Undecaprenyl diphosphate + H2O <=> di-trans,poly-cis-Undecaprenyl phosphate + Orthophosphate (R05627, EC 3.6.1.27). Catalysed by undecaprenyl-diphosphatase: EJ357_07280; undecaprenyl-diphosphatase: EJ357_21465.

[Other genes on the map]
  EJ357_29715: penicillin-binding protein [K05366; EC 2.4.99.28, 3.4.16.4]
  ftsW (EJ357_12235): putative lipid II flippase FtsW [K03588; EC 2.4.99.28]
  EJ357_23435: FtsW/RodA/SpoVE family cell cycle protein [K03588; EC 2.4.99.28]
  EJ357_31360: FtsW/RodA/SpoVE family cell cycle protein [K03588; EC 2.4.99.28]
  rodA (EJ357_15625): rod shape-determining protein RodA [K05837; EC 2.4.99.28]
  mrdA (EJ357_15630): penicillin-binding protein 2 [K05515; EC 3.4.16.4]
  EJ357_12260: penicillin-binding protein 2 [K03587; EC 3.4.16.4]
  EJ357_10790: penicillin-binding protein 2 [K05364]
  EJ357_23430: penicillin-binding protein 2 [K05364]
  EJ357_31355: penicillin-binding protein 2 [K05364]
  EJ357_36590: penicillin-binding protein 2 [K05364]
  EJ357_19650: D-alanyl-D-alanine carboxypeptidase [K07258; EC 3.4.16.4]
  EJ357_23630: D-alanyl-D-alanine carboxypeptidase [K07258; EC 3.4.16.4]
  EJ357_28665: DUF5136 domain-containing protein [K07258; EC 3.4.16.4]
  EJ357_36600: D-alanyl-D-alanine carboxypeptidase [K07258; EC 3.4.16.4]
  EJ357_43135: D-alanyl-D-alanine carboxypeptidase [K07258; EC 3.4.16.4]
  dacB (EJ357_26045): D-alanyl-D-alanine carboxypeptidase/D-alanyl-D-alanine-endopeptidase [K07259; EC 3.4.16.4, 3.4.21.-]

[Compounds on the reference map, across all species]
UDP-N-acetyl-alpha-D-glucosamine; D-Alanine; trans,trans-Farnesyl diphosphate; UDP-N-acetylmuramoyl-L-alanyl-D-glutamate; D-Alanyl-D-alanine; UDP-N-acetylmuramate; UDP-N-acetylmuramoyl-L-alanine; di-trans,poly-cis-Undecaprenyl diphosphate; UDP-N-acetyl-3-(1-carboxyvinyl)-D-glucosamine; UDPMurNAc(oyl-L-Ala-D-gamma-Glu-L-Lys-D-Ala-D-Ala); MurAc(oyl-L-Ala-D-gamma-Glu-L-Lys-D-Ala-D-Ala)-diphospho-undecaprenol; UDP-N-acetylmuramoyl-L-alanyl-gamma-D-glutamyl-meso-2,6-diaminopimelate; UDP-N-acetylmuramoyl-L-alanyl-D-glutamyl-6-carboxy-L-lysyl-D-alanyl-D-alanine; UDP-N-acetylmuramoyl-L-alanyl-gamma-D-glutamyl-L-lysine; Undecaprenyl-diphospho-N-acetylmuramoyl-(N-acetylglucosamine)-L-alanyl-gamma-D-glutamyl-L-lysyl-D-alanyl-D-alanine; Undecaprenyl-diphospho-N-acetylmuramoyl-(N-acetylglucosamine)-L-alanyl-D-isoglutaminyl-L-lysyl-D-alanyl-D-alanine; Undecaprenyl-diphospho-N-acetylmuramoyl-(N-acetylglucosamine)-L-alanyl-D-isoglutaminyl-L-lysyl-(glycyl)5-D-alanyl-D-alanine; Crosslinked peptidoglycan; Undecaprenyl-diphospho-N-acetylmuramoyl-L-alanyl-D-glutamyl-meso-2,6-diaminopimeloyl-D-alanyl-D-alanine; Undecaprenyl-diphospho-N-acetylmuramoyl-(N-acetylglucosamine)-L-alanyl-D-glutamyl-meso-2,6-diaminopimeloyl-D-alanyl-D-alanine; Undecaprenyl-diphospho-N-acetylmuramoyl-(N-acetylglucosamine)-L-alanyl-D-isoglutaminyl-L-lysyl-(glycyl)-D-alanyl-D-alanine; Undecaprenyl-diphospho-N-acetylmuramoyl-(N-acetylglucosamine)-L-alanyl-D-isoglutaminyl-L-lysyl-(glycyl)3-D-alanyl-D-alanine; Undecaprenyl-diphospho-N-acetylmuramoyl-(N-acetylglucosamine)-L-alanyl-gamma-D-glutamyl-L-lysyl-(L-alanyl-L-alanyl)-D-alanyl-D-alanine; Undecaprenyl-diphospho-N-acetylmuramoyl-(N-acetylglucosamine)-L-alanyl-gamma-D-glutamyl-L-lysyl-(L-alanyl)-D-alanyl-D-alanine; di-trans,poly-cis-Undecaprenyl phosphate; di-trans,poly-cis-Undecaprenol; UDP-N-acetyl-alpha-D-muramoyl-L-alanyl-L-glutamate

[Related pathways]
  D-Amino acid metabolism; Amino sugar and nucleotide sugar metabolism; Terpenoid backbone biosynthesis
